Pathway: Alanine, aspartate and glutamate metabolism - Brucella sp. 2002734562
KEGG pathway bru00250
Organism: Brucella sp. 2002734562 (Prokaryotes > Bacteria > Alphaproteobacteria > Brucella)
The steps and any description are KEGG's general ones. This genome's genes are matched to them by orthology.
Class: Metabolism > Amino acid metabolism

GABA (gamma-Aminobutyrate) shunt (module M00027, partly present)
(1) L-Glutamate => 4-Aminobutanoate. Reaction R00261. No gene is listed for this step.
(2) 4-Aminobutanoate <=> Succinate semialdehyde. 4-Aminobutanoate + Pyruvate <=> Succinate semialdehyde + L-Alanine (R10178, EC 2.6.1.96). Catalysed by 4-aminobutyrate---pyruvate transaminase: BFS01_00885.
(3) Succinate semialdehyde => Succinate. Succinate semialdehyde + NAD+ + H2O <=> Succinate + NADH + H+ (R00713, EC 1.2.1.16). Catalysed by succinate-semialdehyde dehydrogenase / glutarate-semialdehyde dehydrogenase: gabD (BFS01_07905), BFS01_14260, BFS01_15245. Alternatively: Succinate semialdehyde + NADP+ + H2O <=> Succinate + NADPH + H+ (R00714, EC 1.2.1.16, 1.2.1.79). Catalysed by succinate-semialdehyde dehydrogenase / glutarate-semialdehyde dehydrogenase: gabD, BFS01_14260, BFS01_15245.

Further reactions
* L-Glutamate <=> Ammonia + 2-Oxoglutarate. L-Glutamate + NAD+ + H2O <=> 2-Oxoglutarate + Ammonia + NADH + H+ (R00243, EC 1.4.1.2). Catalysed by glutamate dehydrogenase: BFS01_08675.
* L-Glutamate <=> Ammonia + 2-Oxoglutarate. L-Glutamate + NADP+ + H2O <=> 2-Oxoglutarate + Ammonia + NADPH + H+ (R00248, EC 1.4.1.13, 1.4.1.4). Catalysed by glutamate dehydrogenase (NADP+): BFS01_01060; glutamate synthase (NADPH) large chain: BFS01_10655; glutamate synthase (NADPH) small chain: gltD (BFS01_10660).
* L-Glutamine + 2-Oxoglutarate => L-Glutamate. 2 L-Glutamate + NADP+ <=> L-Glutamine + 2-Oxoglutarate + NADPH + H+ (R00114, EC 1.4.1.13). Catalysed by glutamate synthase (NADPH) large chain: BFS01_10655; glutamate synthase (NADPH) small chain: gltD.
* L-Glutamate => L-Glutamine. ATP + L-Glutamate + Ammonia <=> ADP + Orthophosphate + L-Glutamine (R00253, EC 6.3.1.2). Catalysed by glutamine synthetase: BFS01_04875, BFS01_12645, BFS01_12800.
* L-Glutamine => Ammonia + L-Glutamate. L-Glutamine + H2O <=> L-Glutamate + Ammonia (R00256, EC 3.5.1.2, 6.3.5.5). Catalysed by glutaminase: BFS01_14440; carbamoyl-phosphate synthase large subunit: BFS01_07165; carbamoyl-phosphate synthase small subunit: BFS01_07145; phosphoribosylformylglycinamidine synthase subunit PurQ / glutaminase: BFS01_04085.
* L-Glutamine => Carbamoyl phosphate. 2 ATP + L-Glutamine + HCO3- + H2O <=> 2 ADP + Orthophosphate + L-Glutamate + Carbamoyl phosphate (R00575, EC 6.3.5.5). Catalysed by carbamoyl-phosphate synthase large subunit: BFS01_07165; carbamoyl-phosphate synthase small subunit: BFS01_07145.
* L-Glutamine => D-Glucosamine 6-phosphate. L-Glutamine + D-Fructose 6-phosphate <=> L-Glutamate + D-Glucosamine 6-phosphate (R00768, EC 2.6.1.16). Catalysed by glutamine---fructose-6-phosphate transaminase (isomerizing): BFS01_11950, BFS01_13495.
* L-Glutamine => 5-Phosphoribosylamine. 5-Phosphoribosylamine + Diphosphate + L-Glutamate <=> L-Glutamine + 5-Phospho-alpha-D-ribose 1-diphosphate + H2O (R01072, EC 2.4.2.14). Catalysed by amidophosphoribosyltransferase: BFS01_02235.
* (S)-1-Pyrroline-5-carboxylate <=> L-Glutamate. (S)-1-Pyrroline-5-carboxylate + NAD+ + 2 H2O <=> L-Glutamate + NADH + H+ (R00707, EC 1.2.1.88). Catalysed by RHH-type transcriptional regulator, proline utilization regulon repressor / proline dehydrogenase / delta 1-pyrroline-5-carboxylate dehydrogenase: putA (BFS01_12845).
* (S)-1-Pyrroline-5-carboxylate <=> L-Glutamate. (S)-1-Pyrroline-5-carboxylate + NADP+ + 2 H2O <=> L-Glutamate + NADPH + H+ (R00708, EC 1.2.1.88). Catalysed by RHH-type transcriptional regulator, proline utilization regulon repressor / proline dehydrogenase / delta 1-pyrroline-5-carboxylate dehydrogenase: putA.
* L-Aspartate <=> Oxaloacetate. L-Aspartate + 2-Oxoglutarate <=> Oxaloacetate + L-Glutamate (R00355, EC 2.6.1.1). Catalysed by aspartate aminotransferase: BFS01_07190.
* L-Asparagine => L-Aspartate. L-Asparagine + H2O <=> L-Aspartate + Ammonia (R00485, EC 3.5.1.1). Catalysed by L-asparaginase: BFS01_09345, BFS01_09355.
* L-Aspartate => Fumarate. L-Aspartate <=> Fumarate + Ammonia (R00490, EC 4.3.1.1). Catalysed by aspartate ammonia-lyase: BFS01_09335.
* L-Aspartate => N6-(1,2-Dicarboxyethyl)-AMP. GTP + IMP + L-Aspartate <=> GDP + Orthophosphate + N6-(1,2-Dicarboxyethyl)-AMP (R01135, EC 6.3.4.4). Catalysed by adenylosuccinate synthase: BFS01_08090.
* N6-(1,2-Dicarboxyethyl)-AMP => Fumarate. N6-(1,2-Dicarboxyethyl)-AMP <=> Fumarate + AMP (R01083, EC 4.3.2.2). Catalysed by adenylosuccinate lyase: BFS01_04120.
* L-Aspartate => N-Carbamoyl-L-aspartate. Carbamoyl phosphate + L-Aspartate <=> Orthophosphate + N-Carbamoyl-L-aspartate (R01397, EC 2.1.3.2). Catalysed by aspartate carbamoyltransferase catalytic subunit: BFS01_13410.
* L-Aspartate => N-(L-Arginino)succinate. ATP + L-Citrulline + L-Aspartate <=> AMP + Diphosphate + N-(L-Arginino)succinate (R01954, EC 6.3.4.5). Catalysed by argininosuccinate synthase: BFS01_00335.
* N-(L-Arginino)succinate => Fumarate. N-(L-Arginino)succinate <=> Fumarate + L-Arginine (R01086, EC 4.3.2.1). Catalysed by argininosuccinate lyase: BFS01_09440.
